# Solute transport > porins > outer membrane porin (OEP23)

Organism: Triticum aestivum
Source: MapMan bin assignment (PLAZA 5.0)

Genes assigned to this bin (3):
- LOC123089621 (UPF0548 protein At2g17695)
- LOC123100636 (UPF0548 protein At2g17695)
- LOC123106037 (UPF0548 protein At2g17695)

Identifier: 24.4.3
Parent bin: Solute transport > porins
